# map04900 - Aethina tumida (small hive beetle)
KEGG pathway atd04900
Organism: Aethina tumida (small hive beetle) (Eukaryotes > Animals > Insects > Coleoptera)
The steps and any description are KEGG's general ones. This genome's genes are matched to them by orthology.

[Genes]
109599947: sepiapterin reductase [K00072; EC 1.1.1.153]
109595462: dihydropteridine reductase [K00357; EC 1.5.1.34]
109595472: dihydropteridine reductase-like [K00357; EC 1.5.1.34]
109596444: dihydropteridine reductase [K00357; EC 1.5.1.34]
ple (109599398): tyrosine 3-monooxygenase [K00501; EC 1.14.16.2]
Pi3K92E (109603537): phosphatidylinositol 4,5-bisphosphate 3-kinase catalytic subunit delta isoform [K00922; EC 2.7.1.153]
109595843: gastric triacylglycerol lipase-like [K01052; EC 3.1.1.13]
109598376: lipase 3 [K01052; EC 3.1.1.13]
109598538: lipase 3 [K01052; EC 3.1.1.13]
109598539: gastric triacylglycerol lipase [K01052; EC 3.1.1.13]
109599569: gastric triacylglycerol lipase-like [K01052; EC 3.1.1.13]
109599575: lipase member K isoform X2 [K01052; EC 3.1.1.13]
109599577: gastric triacylglycerol lipase [K01052; EC 3.1.1.13]
109599579: lipase 1 [K01052; EC 3.1.1.13]
109600654: lipase 3 [K01052; EC 3.1.1.13]
109600919: lipase 3-like isoform X1 [K01052; EC 3.1.1.13]
109600923: lipase 3-like [K01052; EC 3.1.1.13]
109600924: lipase 3 [K01052; EC 3.1.1.13]
109600929: lipase 3 isoform X1 [K01052; EC 3.1.1.13]
109600930: lipase 3 [K01052; EC 3.1.1.13]
109600932: lipase 3 isoform X1 [K01052; EC 3.1.1.13]
109600933: lipase 3 [K01052; EC 3.1.1.13]
109601569: lipase member K isoform X1 [K01052; EC 3.1.1.13]
109601857: tear acid lipase-like protein [K01052; EC 3.1.1.13]
109604813: lipase 3-like [K01052; EC 3.1.1.13]
109604814: uncharacterized protein LOC109604814 [K01052; EC 3.1.1.13]
109604825: lipase 3 [K01052; EC 3.1.1.13]
109607698: gastric triacylglycerol lipase-like [K01052; EC 3.1.1.13]
109608897: uncharacterized protein LOC109608897 [K01052; EC 3.1.1.13]
126264464: lipase 3-like isoform X1 [K01052; EC 3.1.1.13]
126266434: gastric triacylglycerol lipase-like [K01052; EC 3.1.1.13]
109609666: neuroendocrine convertase 1-like [K01359; EC 3.4.21.93]
Pu (109600216): GTP cyclohydrolase 1 isoform X1 [K01495; EC 3.5.4.16]
Ddc (109605737): aromatic-L-amino-acid decarboxylase-like isoform X1 [K01593; EC 4.1.1.28, 4.1.1.105]
109605738: aromatic-L-amino-acid decarboxylase-like [K01593; EC 4.1.1.28, 4.1.1.105]
109605745: 3,4-dihydroxyphenylacetaldehyde synthase-like [K01593; EC 4.1.1.28, 4.1.1.105]
purple (109604238): 6-pyruvoyl tetrahydrobiopterin synthase [K01737; EC 4.2.3.12, 4.1.2.50]
Pi3K21B (109595073): phosphoinositide-3-kinase regulatory subunit alpha/beta/delta [K02649]
sgg (109595439): glycogen synthase kinase-3 beta isoform X1 [K03083; EC 2.7.11.26]
109594781: heat shock protein 68-like [K03283]
109596442: heat shock 70 kDa protein-like [K03283]
109596610: heat shock 70 kDa protein II-like [K03283]
109598691: heat shock 70 kDa protein cognate 4 [K03283]
109599622: heat shock 70 kDa protein cognate 2 [K03283]
109602669: heat shock protein 68-like isoform X1 [K03283]
109608429: major heat shock 70 kDa protein Ba-like [K03283]
109608432: major heat shock 70 kDa protein Ab-like [K03283]
109608461: heat shock 70 kDa protein-like isoform X2 [K03283]
126264456: heat shock 70 kDa protein-like [K03283]
Hsp83 (109602939): heat shock protein 83 [K04079]
109606190: adrenergic receptor alpha-1B [K04136]
109595393: tachykinin receptor 3 [K04224]
109595060: dual specificity mitogen-activated protein kinase kinase dSOR1 [K04368; EC 2.7.12.2]
109609505: dual specificity mitogen-activated protein kinase kinase dSOR1-like [K04368; EC 2.7.12.2]
rl (109603469): mitogen-activated protein kinase 1 [K04371; EC 2.7.11.24]
hop (109596930): tyrosine-protein kinase hopscotch [K04447; EC 2.7.10.2]
Jra (109593897): transcription factor JunD [K04448]
109597971: RAC serine/threonine-protein kinase [K04456; EC 2.7.11.1]
nej (109596465): CREB-binding protein isoform X1 [K04498; EC 2.3.1.48]
Med (109598093): mothers against decapentaplegic homolog 4 isoform X2 [K04501]
Galphao (109599485): guanine nucleotide-binding protein G(o) subunit alpha isoform X1 [K04534]
Gbeta13F (109600178): guanine nucleotide-binding protein subunit beta-1 [K04536]
Gbeta5 (109605381): guanine nucleotide-binding protein subunit beta-5 [K04539]
Ggamma1 (109597091): guanine nucleotide-binding protein subunit gamma-1 [K04543]
Ggamma30A (109608331): guanine nucleotide-binding protein G(I)/G(S)/G(O) subunit gamma-13 [K04547]
Galphai (109596384): G protein alpha I subunit [K04630]
109595147: guanine nucleotide-binding protein G(s) subunit alpha-like [K04632]
Galphas (109595848): guanine nucleotide-binding protein G(s) subunit alpha [K04632]
Galphaq (109601508): guanine nucleotide-binding protein G(q) subunit alpha isoform X1 [K04634]
sax (109598143): activin receptor type-1 [K04675; EC 2.7.11.30]
109608386: cytokine-inducible SH2-containing protein [K04701]
Ca-alpha1D (109601172): voltage-dependent calcium channel L type alpha-1D [K04851]
109609012: voltage-dependent calcium channel T type alpha-1G [K04854]
slo (109595401): potassium large conductance calcium-activated channel subfamily M alpha member 1 [K04936]
Grd (109595255): gamma-aminobutyric acid receptor alpha-like [K05175]
Lcch3 (109597677): gamma-aminobutyric acid receptor subunit beta-like [K05181]
Rdl (109599396): gamma-aminobutyric acid receptor subunit beta isoform X1 [K05181]
109599387: glutamate receptor 3 [K05199]
Nmdar1 (109594466): glutamate receptor ionotropic, NMDA 1 [K05208]
Nmdar2 (109605562): glutamate receptor ionotropic, NMDA 2B [K05210]
norpA (109599005): 1-phosphatidylinositol 4,5-bisphosphate phosphodiesterase isoform X1 [K05858; EC 3.1.4.11]
Plc21C (109606177): 1-phosphatidylinositol 4,5-bisphosphate phosphodiesterase classes I and II-like isoform X1 [K05858; EC 3.1.4.11]
CrebB (109595494): cyclic AMP-responsive element-binding protein 1 [K05870]
HDAC1 (109599942): histone deacetylase HDAC1 isoform X1 [K06067; EC 3.5.1.98]
109602787: hormone-sensitive lipase [K07188; EC 3.1.1.79]
SREBP (109606017): sterol regulatory element-binding transcription factor 1 [K07197]
Tor (109608742): serine/threonine-protein kinase Tor isoform X2 [K07203; EC 2.7.11.1]
109595640: tubulin beta chain-like isoform X1 [K07375]
109600704: tubulin beta chain [K07375]
109608052: uncharacterized protein LOC109608052 [K07375]
109609509: tubulin beta-1 chain [K07375]
109609510: tubulin beta chain-like [K07375]
109599121: Ca(2+)/calmodulin-responsive adenylate cyclase-like isoform X1 [K08041; EC 4.6.1.1]
Adcy2 (109608976): adenylate cyclase type 2-like isoform X1 [K08042; EC 4.6.1.1]
Ac3 (109599040): adenylate cyclase type 3 isoform X2 [K08043; EC 4.6.1.1]
109594012: adenylate cyclase type 6 [K08045; EC 4.6.1.1]
Ac13E (109602330): adenylate cyclase type 9 isoform X1 [K08049; EC 4.6.1.1]
kar (109596634): monocarboxylate transporter 10 [K08187]
Hr38 (109600712): nuclear receptor subfamily 4 group A member 2 [K08558]
CrebA (109594763): cyclic AMP-responsive element-binding protein 3 [K09048]
109600481: GATA-binding protein 4 [K09183]
sr (109601017): early growth response protein 1 [K09203]
scro (109601900): homeobox protein Nkx-2.1 [K09342]
109607317: paired-like homeodomain transcription factor 1 [K09356]
Lim3 (109599666): LIM homeobox protein 3/4 [K09374]
109601307: forkhead box protein L [K09405]
109601059: G1/S-specific cyclin-D2 [K10151]
Stat92E (109594135): signal transducer and activator of transcription 5B [K11224]
tai (109598477): nuclear receptor coactivator 2 [K11255]
109597426: estradiol 17-beta-dehydrogenase 8 [K13370; EC 1.1.1.62, 1.1.1.239]
109594881: dual oxidase-like [K13411; EC 1.6.3.1, 1.11.1.-]
109594882: dual oxidase 2-like [K13411; EC 1.6.3.1, 1.11.1.-]
109596781: dual oxidase [K13411; EC 1.6.3.1, 1.11.1.-]
put (109594936): activin receptor type-2A [K13596; EC 2.7.11.30]
109597800: scavenger receptor class B member 1 isoform X1 [K13885]
109599695: lysosome membrane protein 2 [K13885]
emp (109600177): scavenger receptor class B member 1 isoform X1 [K13885]
109602167: protein croquemort-like [K13885]
109602770: protein croquemort isoform X3 [K13885]
109604012: scavenger receptor class B member 1-like [K13885]
109604205: scavenger receptor class B member 1 isoform X1 [K13885]
MED1 (109609290): mediator of RNA polymerase II transcription subunit 1 [K15144]
MED14 (109608681): mediator of RNA polymerase II transcription subunit 14 [K15156]
chico (109598230): insulin receptor substrate 1 [K16172]
109598159: patatin-like phospholipase domain-containing protein 2 isoform X2 [K16816; EC 3.1.1.3]
grn (109605432): GATA-binding protein 2 [K17894]
Smox (109598083): mothers against decapentaplegic homolog 3 [K23605]
